Metabolic network seed_Seed272634_1 of Mycoplasma pneumoniae (strain ATCC 29342 / M129 / Subtype 1) (Mycoplasmoides pneumoniae): one group of reactions.

- dGTP triphosphohydrolase (rxn01352): H(+) + triphosphate + 2'-deoxyguanosine <=> dGTP + H2O [cytoplasm]. Genes: peg.678
- Adenosine 3',5'-bisphosphate 3'-phosphohydrolase (rxn00137): adenosine 3',5'-bisphosphate + H2O => AMP + phosphate [cytoplasm]
- sn-Glycero-3-phosphocholine glycerophosphohydrolase (rxn00758): sn-glycerol 3-phosphate + H(+) + choline <=> sn-glycerol 3-phosphocholine + H2O [cytoplasm]. Genes: peg.420 or peg.567
- Glycerophosphodiester phosphodiesterase (rxn08669): sn-glycero-3-phospho-(1'-rac-glycerol) + H2O <=> sn-glycerol 3-phosphate + H(+) + glycerol [cytoplasm]. Genes: peg.420 or peg.567
- sn-Glycero-3-phosphoethanolamine glycerophosphohydrolase (rxn01073): sn-glycero-3-phosphoethanolamine + H2O <=> sn-glycerol 3-phosphate + H(+) + ethanolamine [cytoplasm]. Genes: peg.420 or peg.567

Group: Hydrolases: acting on ester bonds (EC 3.1)
